Vesicle trafficking > exocytic trafficking > exocytosis regulation
Cucumis sativus, MapMan bin assignment (MapMan store resource 536)

Identifier: 22.4.2
Parent bin: Vesicle trafficking > exocytic trafficking
Child terms with annotated genes: Vesicle trafficking > exocytic trafficking > exocytosis regulation > Exocyst-associated SCD complex (4); Vesicle trafficking > exocytic trafficking > exocytosis regulation > regulatory protein (SCAMP) (3); Vesicle trafficking > exocytic trafficking > exocytosis regulation > regulatory protein (NERD1) (1)

Vesicle trafficking > exocytic trafficking > exocytosis regulation > Exocyst-associated SCD complex (4):
csav3_1g006540, csav3_1g009890, csav3_2g004520, csav3_6g007810

Vesicle trafficking > exocytic trafficking > exocytosis regulation > regulatory protein (SCAMP) (3):
csav3_3g001230 csav3_6g049760 csav3_7g004190

Vesicle trafficking > exocytic trafficking > exocytosis regulation > regulatory protein (NERD1) (1):
- csav3_6g046790
